Organism: Arabidopsis thaliana
Source: MapMan bin assignment (MapMan store resource 532)

Dehydrogenase (6):
- G6PD4 (glucose-6-phosphate dehydrogenase 4)
- G6PD5 (glucose-6-phosphate dehydrogenase 5)
- G6PD6 (glucose-6-phosphate dehydrogenase 6)
- G6PD1 (glucose-6-phosphate dehydrogenase 1)
- G6PD3 (glucose-6-phosphate dehydrogenase 3)
- G6PD2 (glucose-6-phosphate dehydrogenase 2)

6-phosphogluconolactonase (5):
EMB2024 PGL1 PGL2 PGL4 PGL5

6-phosphogluconate dehydrogenase (3):
AT1G64190, AT5G41670, AT3G02360

MapMan bin: Carbohydrate metabolism > oxidative pentose phosphate pathway > oxidative phase
Identifier: 3.9.1
Parent bin: Carbohydrate metabolism > oxidative pentose phosphate pathway
Child terms with annotated genes: Carbohydrate metabolism > oxidative pentose phosphate pathway > oxidative phase > glucose-6-phosphate dehydrogenase (6); Carbohydrate metabolism > oxidative pentose phosphate pathway > oxidative phase > 6-phosphogluconolactonase (5); Carbohydrate metabolism > oxidative pentose phosphate pathway > oxidative phase > 6-phosphogluconate dehydrogenase (3)
